# Pantothenate and CoA biosynthesis - Oryzias melastigma (Indian medaka)
KEGG pathway oml00770
Organism: Oryzias melastigma (Indian medaka) (Eukaryotes > Animals > Fishes > other Teleostei)
The steps and any description are KEGG's general ones. This genome's genes are matched to them by orthology.
Class: Metabolism > Metabolism of cofactors and vitamins

Coenzyme A biosynthesis, pantothenate => CoA (module M00120, complete in this genome):
1) Pantothenate => D-4'-Phosphopantothenate. ATP + Pantothenate <=> ADP + D-4'-Phosphopantothenate (R03018, EC 2.7.1.33). Catalysed by type II pantothenate kinase: pank2 (112143457), pank1a (112161770).
2) D-4'-Phosphopantothenate => (R)-4'-Phosphopantothenoyl-L-cysteine. ATP + D-4'-Phosphopantothenate + L-Cysteine <=> AMP + Diphosphate + (R)-4'-Phosphopantothenoyl-L-cysteine (R04230, EC 6.3.2.51). Catalysed by phosphopantothenate---cysteine ligase (ATP): ppcs (112144767).
3) (R)-4'-Phosphopantothenoyl-L-cysteine => Pantetheine 4'-phosphate. (R)-4'-Phosphopantothenoyl-L-cysteine <=> Pantetheine 4'-phosphate + CO2 (R03269, EC 4.1.1.36). Catalysed by phosphopantothenoylcysteine decarboxylase: ppcdc (112152160).
4) Pantetheine 4'-phosphate <=> Dephospho-CoA. ATP + Pantetheine 4'-phosphate <=> Diphosphate + Dephospho-CoA (R03035, EC 2.7.7.3). Catalysed by phosphopantetheine adenylyltransferase / dephospho-CoA kinase: coasy (112154027).
5) Dephospho-CoA => CoA. ATP + Dephospho-CoA <=> ADP + CoA (R00130, EC 2.7.1.24). Catalysed by dephospho-CoA kinase: dcakd (112154030); phosphopantetheine adenylyltransferase / dephospho-CoA kinase: coasy.

Pyrimidine degradation, uracil => beta-alanine, thymine => 3-aminoisobutanoate (module M00046, complete in this genome):
1) Uracil <=> 5,6-Dihydrouracil. 5,6-Dihydrouracil + NADP+ <=> Uracil + NADPH + H+ (R00978, EC 1.3.1.2). Catalysed by dihydropyrimidine dehydrogenase (NADP+): dpydb (112147590).
2) 5,6-Dihydrouracil => 3-Ureidopropionate. 5,6-Dihydrouracil + H2O <=> 3-Ureidopropionate (R02269, EC 3.5.2.2). Catalysed by dihydropyrimidinase: dpys (112143966).
3) 3-Ureidopropionate => beta-Alanine. 3-Ureidopropionate + H2O <=> beta-Alanine + CO2 + Ammonia (R00905, EC 3.5.1.6). Catalysed by beta-ureidopropionase: upb1 (112148652).
4) New starting compound: Thymine => (R)-5,6-Dihydrothymine. (R)-5,6-Dihydrothymine + NADP+ <=> Thymine + NADPH + H+ (R01415, EC 1.3.1.2). Catalysed by dihydropyrimidine dehydrogenase (NADP+): dpydb.
5) (R)-5,6-Dihydrothymine => (R)-3-Ureidoisobutyrate. (R)-5,6-Dihydrothymine + H2O <=> (R)-3-Ureidoisobutyrate (R03055, EC 3.5.2.2). Catalysed by dihydropyrimidinase: dpys.
6) (R)-3-Ureidoisobutyrate => (R)-3-Amino-2-methylpropanoate. (R)-3-Ureidoisobutyrate + H2O <=> (R)-3-Amino-2-methylpropanoate + CO2 + Ammonia (R04666, EC 3.5.1.6). Catalysed by beta-ureidopropionase: upb1.

Further reactions:
L-Valine <=> 3-Methyl-2-oxobutanoic acid. L-Valine + 2-Oxoglutarate <=> 3-Methyl-2-oxobutanoic acid + L-Glutamate (R01214, EC 2.6.1.42). Catalysed by branched-chain amino acid aminotransferase: bcat2 (112146039).
L-Aspartate => beta-Alanine. L-Aspartate <=> beta-Alanine + CO2 (R00489, EC 4.1.1.11). Catalysed by sulfinoalanine decarboxylase / aspartate 1-decarboxylase: 112139486, csad (112159248).
3-Aminopropanal => beta-Alanine. 3-Aminopropanal + NAD+ + H2O <=> beta-Alanine + NADH + H+ (R00904, EC 1.2.1.3). Catalysed by aldehyde dehydrogenase (NAD+): 112136362, aldh3a2b (112142944), 112151135, aldh16a1 (112158023).
Pantetheine 4'-phosphate <=> Dephospho-CoA. Dephospho-CoA + H2O <=> Pantetheine 4'-phosphate + AMP (R03036, EC 3.6.1.9). Catalysed by ectonucleotide pyrophosphatase/phosphodiesterase family member 1/3: enpp1 (112158523), 112162689.
CoA + Apo-[acyl-carrier protein] => Acyl-carrier protein + Adenosine 3',5'-bisphosphate. CoA + Apo-[acyl-carrier protein] <=> Adenosine 3',5'-bisphosphate + Acyl-carrier protein (R01625, EC 2.7.8.-). Catalysed by 4'-phosphopantetheinyl transferase: aasdhppt (112149223).
Pantetheine => Pantetheine 4'-phosphate. ATP + Pantetheine <=> ADP + Pantetheine 4'-phosphate (R02971, EC 2.7.1.33). Catalysed by type II pantothenate kinase: pank2, pank1a.
N-((R)-Pantothenoyl)-L-cysteine => (R)-4'-Phosphopantothenoyl-L-cysteine. ATP + N-((R)-Pantothenoyl)-L-cysteine <=> ADP + (R)-4'-Phosphopantothenoyl-L-cysteine (R04391, EC 2.7.1.33). Catalysed by type II pantothenate kinase: pank2, pank1a.

Modules complete in this genome:
Pyrimidine degradation, uracil => beta-alanine, thymine => 3-aminoisobutanoate (M00046)
Coenzyme A biosynthesis, pantothenate => CoA (M00120)
